Tyrosine metabolism in Dethiosulfovibrio peptidovorans DSM 11002
Subsystem of EMBL GEMs Dethiosulfovibrio peptidovorans DSM 11002, a genome-scale metabolic model of Dethiosulfovibrio peptidovorans DSM 11002. It holds 3 reactions and 1 gene.
The model file names no subsystems; reactions are grouped by the subsystem or pathway that their identifiers have in BiGG, VMH, KEGG or MetaCyc, so a group may be only a fragment of its pathway.

1. 4 carboxy 2 hydroxymuconate 6 semialdehyde dehydrogenase, EC 1.2.1.60
   H2O + Nicotinamide adenine dinucleotide + 2-Hydroxy-5-carboxymethylmuconate-Semialdehyde → 2 H+ + Nicotinamide adenine dinucleotide - reduced + 5-Carboxymethyl-2-hydroxymuconate  (cytosol)

2. 2-hydroxyhepta-2,4-diene-1,7-dioate isomerase
   2-Hydroxyhepta-2-4-dienedioate ⇌ 2-Oxohept-3-ene-1,7-dioate  (cytosol)
   Genes: WP_005660156.1

3. 2-oxo-hept-3-ene-1,7-dioate hydratase, EC 4.2.1.-
   H2O + 2-Oxohept-3-ene-1,7-dioate → 2,4-Dihydroxyhept-2-enedioate  (cytosol)